L-proline degradation into L-glutamate in Malonomonas rubra DSM 5091

Class: Amino-acid degradation. Proteins placed by automatic annotation (unreviewed entries).

Sub-pathway: L-glutamate from L-proline
Step 1 of 2: proline dehydrogenase (EC 1.5.5.2). Genes: SAMN02745165_02028 (A0A1M6I657)
  L-proline + a quinone = (S)-1-pyrroline-5-carboxylate + a quinol + H(+) [RHEA:23784]
Step 2 of 2: L-glutamate gamma-semialdehyde dehydrogenase (EC 1.2.1.88). Genes: SAMN02745165_02029 (A0A1M6I685)
  L-glutamate 5-semialdehyde + NAD(+) + H2O = L-glutamate + NADH + 2 H(+) [RHEA:30235]
